One subsystem of EMBL GEMs Mycobacterium intracellulare ATCC 13950, a genome-scale metabolic model of Mycobacterium intracellulare ATCC 13950: 19 reactions and 14 genes.
The model file names no subsystems; reactions are grouped by the subsystem or pathway that their identifiers have in BiGG, VMH, KEGG or MetaCyc, so a group may be only a fragment of its pathway.

1. Homoserine O trans acetylase, EC 2.3.1.31
   Acetyl-CoA + L-Homoserine <-> CoA + O Acetyl L homoserine  (cytosol)
   Genes: metX [WP_009954114_1]

2. O acetylhomoserine  thiol  lyase, EC 2.5.1.49
   Hydrogen sulfide + O Acetyl L homoserine -> Acetate + H+ + L-Homocysteine  (cytosol)

3. Adenosylhomocysteinase, EC 3.3.1.1
   S-Adenosyl-L-homocysteine + H2O <-> Adenosine + L-Homocysteine  (cytosol)
   Genes: ahcY [WP_008259773_1]

4. Cystathionine beta synthase, EC 4.2.1.22
   L-Homocysteine + L-Serine -> L-Cystathionine + H2O  (cytosol)
   Genes: OCU_RS30440 [WP_009954593_1]

5. Cystathionine g lyase, EC 4.4.1.1
   L-Cystathionine + H2O -> 2-Oxobutanoate + L-Cysteine + Ammonium  (cytosol)
   Genes: OCU_RS42920 [WP_009954352_1]

6. O-succinylhomoserine lyase (L-cysteine), EC 2.5.1.48
   L-Cysteine + O-Succinyl-L-homoserine -> L-Cystathionine + H+ + Succinate  (cytosol)
   Genes: OCU_RS42920 [WP_009954352_1] or (OCU_RS47605 [WP_009952489_1] and OCU_RS30450 [WP_009954595_1])

7. Cystathionine b-lyase, EC 4.4.1.8
   L-Cystathionine + H2O -> L-Homocysteine + Ammonium + Pyruvate  (cytosol)
   Genes: OCU_RS45255 [WP_009954112_1] or WP_014379870.1

8. Homocysteine S-methyltransferase, EC 2.1.1.10
   S-Adenosyl-L-methionine + L-Homocysteine -> S-Adenosyl-L-homocysteine + H+ + L-Methionine  (cytosol)
   Genes: WP_014379673.1 or OCU_RS46880 [WP_014381218_1]

9. Cytosine 5 methyltransferase, EC 2.1.1.37
   S-Adenosyl-L-methionine + Cytosine <-> S-Adenosyl-L-homocysteine + H+ + 5-Methylcytosine  (cytosol)

10. Methionine adenosyltransferase, EC 2.5.1.6
   ATP + H2O + L-Methionine -> S-Adenosyl-L-methionine + Phosphate + Diphosphate  (cytosol)
   Genes: metK [WP_008258192_1]

11. Methionine oxidation (spontaneous)
   Hydrogen peroxide + L-Methionine -> H2O + L-Methionine Sulfoxide  (cytosol)
   Genes: none (spontaneous)

12. L-methionine-S-oxide reductase, EC 1.8.4.14
   L-Methionine Sulfoxide + Reduced thioredoxin -> H2O + L-Methionine + Oxidized thioredoxin  (cytosol)
   Genes: msrA [WP_009956655_1]

13. Methionine oxidation 2 (spontaneous)
   Hydrogen peroxide + L-Methionine -> H2O + L-methionine-R-sulfoxide  (cytosol)
   Genes: none (spontaneous)

14. L-methionine-R-sulfoxide reductase, EC 1.8.4.14
   L-methionine-R-sulfoxide + Reduced thioredoxin -> H2O + L-Methionine + Oxidized thioredoxin  (cytosol)
   Genes: msrB [WP_008258507_1]

15. Methionine synthase, EC 2.1.1.13
   5-Methyltetrahydrofolate + L-Homocysteine -> H+ + L-Methionine + 5,6,7,8-Tetrahydrofolate  (cytosol)
   Genes: metH [WP_014380026_1]

16. METS, EC 2.1.1.13
   5-Methyltetrahydrofolate + L-Homocysteine -> L-Methionine + 5,6,7,8-Tetrahydrofolate  (cytosol)
   Genes: metH [WP_014380026_1]

17. Homoserine O-succinyltransferase, EC 2.3.1.46
   L-Homoserine + Succinyl-CoA -> CoA + O-Succinyl-L-homoserine  (cytosol)

18. O-succinylhomoserine lyase (H2S), EC 2.5.1.48
   Hydrogen sulfide + O-Succinyl-L-homoserine -> H+ + L-Homocysteine + Succinate  (cytosol)
   Genes: OCU_RS42920 [WP_009954352_1]

19. O succinylhomoserine lyase  elimination   reversible, EC 4.2.99.9
   H2O + O-Succinyl-L-homoserine -> 2-Oxobutanoate + H+ + Ammonium + Succinate  (cytosol)
   Genes: OCU_RS42920 [WP_009954352_1] or (OCU_RS47605 [WP_009952489_1] and OCU_RS30450 [WP_009954595_1])

Genes: ahcY, OCU_RS42920, OCU_RS45255, WP_014379870.1, OCU_RS30440, WP_014379673.1, OCU_RS46880, metX, metK, metH, msrA, msrB, OCU_RS47605, OCU_RS30450

Subsystem: Methionine Metabolism